Pyrimidine metabolism - Actinoplanes sichuanensis
KEGG pathway asic00240
Organism: Actinoplanes sichuanensis (Prokaryotes > Bacteria > Actinomycetota > Actinoplanes)
Derived from the reference map by orthology, which does not show that the pathway is active here.
Class: Metabolism > Nucleotide metabolism

Pyrimidine ribonucleotide biosynthesis, UMP => UDP/UTP,CDP/CTP (module M00052, complete in this genome)
Step 1: UMP <=> UDP. ATP + UMP <=> ADP + UDP (R00158, EC 2.7.4.22). Catalysed by uridylate kinase: pyrH (Q0Z83_100040).
Step 2: UDP <=> UTP. ATP + UDP <=> ADP + UTP (R00156, EC 2.7.4.6). Catalysed by nucleoside-diphosphate kinase: ndk (Q0Z83_076420).
Step 3: UTP => CTP. ATP + UTP + Ammonia <=> ADP + Orthophosphate + CTP (R00571, EC 6.3.4.2). Catalysed by CTP synthase: Q0Z83_109100. Alternatively: ATP + UTP + L-Glutamine + H2O <=> ADP + Orthophosphate + CTP + L-Glutamate (R00573, EC 6.3.4.2). Catalysed by CTP synthase: Q0Z83_109100.
Step 4: CTP <=> CDP. ATP + CDP <=> ADP + CTP (R00570, EC 2.7.4.6). Catalysed by nucleoside-diphosphate kinase: ndk.

Deoxyribonucleotide biosynthesis, ADP/GDP/CDP/UDP => dATP/dGTP/dCTP/dUTP (module M00053, complete in this genome)
Step 1: ADP => dADP. dADP + Thioredoxin disulfide + H2O <=> Thioredoxin + ADP (R02017, EC 1.17.4.1). Catalysed by ribonucleoside-diphosphate reductase alpha chain: Q0Z83_101120, Q0Z83_053190; ribonucleoside-diphosphate reductase beta chain: Q0Z83_053180.
Step 2: dADP => dATP. ATP + dADP <=> ADP + dATP (R01137, EC 2.7.4.6). Catalysed by nucleoside-diphosphate kinase: ndk.
Step 3: New starting compound: GDP => dGDP. dGDP + Thioredoxin disulfide + H2O <=> GDP + Thioredoxin (R02019, EC 1.17.4.1). Catalysed by ribonucleoside-diphosphate reductase alpha chain: Q0Z83_101120, Q0Z83_053190; ribonucleoside-diphosphate reductase beta chain: Q0Z83_053180.
Step 4: dGDP => dGTP. ATP + dGDP <=> ADP + dGTP (R01857, EC 2.7.4.6). Catalysed by nucleoside-diphosphate kinase: ndk.
Step 5: New starting compound: CDP => dCDP. dCDP + Thioredoxin disulfide + H2O <=> Thioredoxin + CDP (R02024, EC 1.17.4.1). Catalysed by ribonucleoside-diphosphate reductase alpha chain: Q0Z83_101120, Q0Z83_053190; ribonucleoside-diphosphate reductase beta chain: Q0Z83_053180.
Step 6: dCDP <=> dCTP. ATP + dCDP <=> ADP + dCTP (R02326, EC 2.7.4.6). Catalysed by nucleoside-diphosphate kinase: ndk.
Step 7: New starting compound: UDP => dUDP. dUDP + Thioredoxin disulfide + H2O <=> Thioredoxin + UDP (R02018, EC 1.17.4.1). Catalysed by ribonucleoside-diphosphate reductase alpha chain: Q0Z83_101120, Q0Z83_053190; ribonucleoside-diphosphate reductase beta chain: Q0Z83_053180.
Step 8: dUDP <=> dUTP. ATP + dUDP <=> ADP + dUTP (R02331, EC 2.7.4.6). Catalysed by nucleoside-diphosphate kinase: ndk.

De novo pyrimidine biosynthesis, glutamine (+ PRPP) => UMP (module M00051, partly present)
Step 1: L-Glutamine => Carbamoyl phosphate. 2 ATP + L-Glutamine + HCO3- + H2O <=> 2 ADP + Orthophosphate + L-Glutamate + Carbamoyl phosphate (R00575, EC 6.3.5.5). Catalysed by carbamoyl-phosphate synthase large subunit: carB (Q0Z83_107800); carbamoyl-phosphate synthase small subunit: carA (Q0Z83_107790).
Step 2: Carbamoyl phosphate => N-Carbamoyl-L-aspartate. Carbamoyl phosphate + L-Aspartate <=> Orthophosphate + N-Carbamoyl-L-aspartate (R01397, EC 2.1.3.2). Catalysed by aspartate carbamoyltransferase catalytic subunit: Q0Z83_107770.
Step 3: N-Carbamoyl-L-aspartate <=> (S)-Dihydroorotate. (S)-Dihydroorotate + H2O <=> N-Carbamoyl-L-aspartate (R01993, EC 3.5.2.3). Catalysed by dihydroorotase: Q0Z83_107380, Q0Z83_107780.
Step 4: (S)-Dihydroorotate <=> Orotate. (S)-Dihydroorotate + Quinone <=> Orotate + Hydroquinone (R01868, EC 1.3.5.2). Catalysed by dihydroorotate dehydrogenase: Q0Z83_107810.
Step 5: Orotate + 5-Phospho-alpha-D-ribose 1-diphosphate <=> Orotidine 5'-phosphate. Orotidine 5'-phosphate + Diphosphate <=> Orotate + 5-Phospho-alpha-D-ribose 1-diphosphate (R01870, EC 2.4.2.10). Catalysed by orotate phosphoribosyltransferase: pyrE (Q0Z83_091270).
Step 6: Orotidine 5'-phosphate => UMP. Orotidine 5'-phosphate <=> UMP + CO2 (R00965, EC 4.1.1.23). Catalysed by orotidine-5'-phosphate decarboxylase: pyrF (Q0Z83_107830).

Pyrimidine deoxyribonucleotide biosynthesis, UDP => dTTP (module M00938, partly present)
Step 1: UDP => dUDP. Reaction R02018 (Q0Z83_101120, Q0Z83_053190, Q0Z83_053180), as in step 7 of module M00053.
Step 2: dUDP <=> dUTP. Reaction R02331 (ndk), as in step 8 of module M00053.
Step 3: dUTP => dUMP. Reaction R02100. No gene is listed for this step.
Step 4: dUMP => dTMP. dUMP + 5,10-Methylenetetrahydrofolate <=> Dihydrofolate + dTMP (R02101, EC 2.1.1.45). Catalysed by thymidylate synthase: Q0Z83_101820.
Step 5: dTMP => dTDP. ATP + dTMP <=> ADP + dTDP (R02094, EC 2.7.4.9). Catalysed by dTMP kinase: Q0Z83_111590, Q0Z83_111600, tmk (Q0Z83_077430), Q0Z83_084820.
Step 6: dTDP <=> dTTP. ATP + dTDP <=> ADP + dTTP (R02093, EC 2.7.4.6). Catalysed by nucleoside-diphosphate kinase: ndk.

Pyrimidine degradation, uracil => beta-alanine, thymine => 3-aminoisobutanoate (module M00046, partly present)
Step 1: Uracil <=> 5,6-Dihydrouracil. Reaction R00978 or R00977. No gene is listed for this step.
Step 2: 5,6-Dihydrouracil <=> 3-Ureidopropionate. 5,6-Dihydrouracil + H2O <=> 3-Ureidopropionate (R02269, EC 3.5.2.2). Catalysed by dihydropyrimidinase: hydA (Q0Z83_004380).
Step 3: 3-Ureidopropionate => beta-Alanine. 3-Ureidopropionate + H2O <=> beta-Alanine + CO2 + Ammonia (R00905, EC 3.5.1.6). Catalysed by beta-ureidopropionase: Q0Z83_004390; beta-ureidopropionase / N-carbamoyl-L-amino-acid hydrolase: Q0Z83_078440.
Step 4: New starting compound: Thymine <=> (R)-5,6-Dihydrothymine. Reaction R01415 or R11026. No gene is listed for this step.
Step 5: (R)-5,6-Dihydrothymine <=> (R)-3-Ureidoisobutyrate. (R)-5,6-Dihydrothymine + H2O <=> (R)-3-Ureidoisobutyrate (R03055, EC 3.5.2.2). Catalysed by dihydropyrimidinase: hydA.
Step 6: (R)-3-Ureidoisobutyrate => (R)-3-Amino-2-methylpropanoate. (R)-3-Ureidoisobutyrate + H2O <=> (R)-3-Amino-2-methylpropanoate + CO2 + Ammonia (R04666, EC 3.5.1.6). Catalysed by beta-ureidopropionase: Q0Z83_004390; beta-ureidopropionase / N-carbamoyl-L-amino-acid hydrolase: Q0Z83_078440.

Further reactions
  3-Oxopropanoate => 3-Hydroxypropanoate. 3-Hydroxypropanoate + NADP+ <=> 3-Oxopropanoate + NADPH + H+ (R09289, EC 1.1.1.-). Catalysed by 3-hydroxypropanoate dehydrogenase: Q0Z83_090690.
  Uracil => UMP. UMP + Diphosphate <=> Uracil + 5-Phospho-alpha-D-ribose 1-diphosphate (R00966, EC 2.4.2.9). Catalysed by uracil phosphoribosyltransferase: upp (Q0Z83_095200); pyrimidine operon attenuation protein / uracil phosphoribosyltransferase: pyrR (Q0Z83_107760).
  UMP => Uridine. UMP + H2O <=> Uridine + Orthophosphate (R00963, EC 3.1.3.5). Catalysed by 5'-nucleotidase: Q0Z83_080880; 5'-nucleotidase: Q0Z83_070290; 5'/3'-nucleotidase: Q0Z83_074700.
  Uridine => UMP. ATP + Uridine <=> ADP + UMP (R00964, EC 2.7.1.48). Catalysed by uridine kinase: Q0Z83_059300.
  Uracil <=> Pseudouridine 5'-phosphate. Uracil + D-Ribose 5-phosphate <=> Pseudouridine 5'-phosphate + H2O (R01055, EC 4.2.1.70). Catalysed by pseudouridylate synthase: Q0Z83_101400.
  Uridine => UMP. UTP + Uridine <=> UDP + UMP (R00967). Catalysed by uridine kinase: Q0Z83_059300.
  Uridine => UMP. GTP + Uridine <=> GDP + UMP (R00968, EC 2.7.1.48). Catalysed by uridine kinase: Q0Z83_059300.
  Uridine => UMP. ITP + Uridine <=> IDP + UMP (R00970). Catalysed by uridine kinase: Q0Z83_059300.
  Uridine => Uracil. Uridine + H2O <=> Uracil + D-Ribose (R01080, EC 3.2.2.3). Catalysed by inosine/uridine nucleosidase: rihA (Q0Z83_075020).
  Uridine => UMP. dGTP + Uridine <=> dGDP + UMP (R01880). Catalysed by uridine kinase: Q0Z83_059300.
  Uridine => UMP. dTTP + Uridine <=> dTDP + UMP (R02097). Catalysed by uridine kinase: Q0Z83_059300.
  Uridine => UMP. dCTP + Uridine <=> dCDP + UMP (R02327). Catalysed by uridine kinase: Q0Z83_059300.
  Uridine => UMP. dUTP + Uridine <=> dUDP + UMP (R02332). Catalysed by uridine kinase: Q0Z83_059300.
  dUMP => dUDP. ATP + dUMP <=> ADP + dUDP (R02098, EC 2.7.4.9). Catalysed by dTMP kinase: Q0Z83_111590, Q0Z83_111600, tmk, Q0Z83_084820.
  dUMP => Deoxyuridine. dUMP + H2O <=> Deoxyuridine + Orthophosphate (R02102, EC 3.1.3.5). Catalysed by 5'-nucleotidase: Q0Z83_080880; 5'-nucleotidase: Q0Z83_070290; 5'/3'-nucleotidase: Q0Z83_074700.
  Deoxyuridine => dUMP. ATP + Deoxyuridine <=> ADP + dUMP (R02099, EC 2.7.1.21). Catalysed by thymidine kinase: Q0Z83_028770, Q0Z83_062590.
  Deoxyuridine <=> Uracil. Deoxyuridine + Orthophosphate <=> Uracil + 2-Deoxy-D-ribose 1-phosphate (R02484, EC 2.4.2.4). Catalysed by thymidine phosphorylase: Q0Z83_095060.
  dTMP => Thymidine. dTMP + H2O <=> Thymidine + Orthophosphate (R01569, EC 3.1.3.5). Catalysed by 5'-nucleotidase: Q0Z83_080880; 5'-nucleotidase: Q0Z83_070290; 5'/3'-nucleotidase: Q0Z83_074700.
  Thymidine => dTMP. ATP + Thymidine <=> ADP + dTMP (R01567, EC 2.7.1.21). Catalysed by thymidine kinase: Q0Z83_028770, Q0Z83_062590.
  Thymidine <=> Thymine + 2-Deoxy-D-ribose 1-phosphate. Thymidine + Orthophosphate <=> Thymine + 2-Deoxy-D-ribose 1-phosphate (R01570, EC 2.4.2.4). Catalysed by thymidine phosphorylase: Q0Z83_095060.
  dTTP => dTMP. dTTP + H2O <=> dTMP + Diphosphate (R11323, EC 3.6.1.-). Catalysed by nucleoside triphosphate pyrophosphatase: Q0Z83_095410.
  UTP => UMP. UTP + H2O <=> UMP + Diphosphate (R00662, EC 3.6.1.-). Catalysed by nucleoside triphosphate pyrophosphatase: Q0Z83_095410.
  CTP => CMP. CTP + H2O <=> CMP + Diphosphate (R00515, EC 3.6.1.-). Catalysed by nucleoside triphosphate pyrophosphatase: Q0Z83_095410.
  Cytidine => CMP. ATP + Cytidine <=> ADP + CMP (R00513, EC 2.7.1.48). Catalysed by uridine kinase: Q0Z83_059300.
  CMP => Cytidine. CMP + H2O <=> Cytidine + Orthophosphate (R00511, EC 3.1.3.5). Catalysed by 5'-nucleotidase: Q0Z83_080880; 5'-nucleotidase: Q0Z83_070290; 5'/3'-nucleotidase: Q0Z83_074700.
  Cytidine => CMP. UTP + Cytidine <=> UDP + CMP (R00516). Catalysed by uridine kinase: Q0Z83_059300.
  CMP <=> CDP. ATP + CMP <=> ADP + CDP (R00512, EC 2.7.4.25). Catalysed by CMP/dCMP kinase: cmk (Q0Z83_110020).
  dCMP => Deoxycytidine. dCMP + H2O <=> Deoxycytidine + Orthophosphate (R01664, EC 3.1.3.5). Catalysed by 5'-nucleotidase: Q0Z83_080880; 5'-nucleotidase: Q0Z83_070290; 5'/3'-nucleotidase: Q0Z83_074700.
  dCMP <=> dCDP. ATP + dCMP <=> ADP + dCDP (R01665, EC 2.7.4.25). Catalysed by CMP/dCMP kinase: cmk.
  2'-Deoxy-5-hydroxymethylcytidine-5'-diphosphate => 2'-Deoxy-5-hydroxymethylcytidine-5'-triphosphate. 2'-Deoxy-5-hydroxymethylcytidine-5'-diphosphate + ATP <=> 2'-Deoxy-5-hydroxymethylcytidine-5'-triphosphate + ADP (R00139, EC 2.7.4.6). Catalysed by nucleoside-diphosphate kinase: ndk.
  Deoxycytidine => Deoxyuridine. Deoxycytidine + H2O <=> Deoxyuridine + Ammonia (R02485, EC 3.5.4.5). Catalysed by cytidine deaminase: Q0Z83_095050.
  dCTP => dUTP. dCTP + H2O <=> dUTP + Ammonia (R02325, EC 3.5.4.13). Catalysed by dCTP deaminase: dcd (Q0Z83_087520).
  Cytidine => CMP. GTP + Cytidine <=> GDP + CMP (R00517, EC 2.7.1.48). Catalysed by uridine kinase: Q0Z83_059300.
  Cytidine => CMP. dATP + Cytidine <=> dADP + CMP (R01548). Catalysed by uridine kinase: Q0Z83_059300.
  Cytidine => Uridine. Cytidine + H2O <=> Uridine + Ammonia (R01878, EC 3.5.4.5). Catalysed by cytidine deaminase: Q0Z83_095050.
  Cytidine => CMP. dGTP + Cytidine <=> dGDP + CMP (R02091). Catalysed by uridine kinase: Q0Z83_059300.
  Cytidine => CMP. dCTP + Cytidine <=> dCDP + CMP (R02371). Catalysed by uridine kinase: Q0Z83_059300.
  Cytidine => CMP. dUTP + Cytidine <=> dUDP + CMP (R02372). Catalysed by uridine kinase: Q0Z83_059300.
  2',3'-Cyclic UMP => 3'-UMP. 2',3'-Cyclic UMP + H2O <=> 3'-UMP (R03538, EC 3.1.4.16). Catalysed by 2',3'-cyclic-nucleotide 2'-phosphodiesterase / 3'-nucleotidase: Q0Z83_074750.
  3'-UMP => Uridine. 3'-UMP + H2O <=> Uridine + Orthophosphate (R01877, EC 3.1.3.6). Catalysed by 2',3'-cyclic-nucleotide 2'-phosphodiesterase / 3'-nucleotidase: Q0Z83_074750; 5'/3'-nucleotidase: Q0Z83_074700.
  2',3'-Cyclic CMP => 3'-CMP. 2',3'-Cyclic CMP + H2O <=> 3'-CMP (R03929, EC 3.1.4.16). Catalysed by 2',3'-cyclic-nucleotide 2'-phosphodiesterase / 3'-nucleotidase: Q0Z83_074750.
  3'-CMP => Cytidine. 3'-CMP + H2O <=> Cytidine + Orthophosphate (R02370, EC 3.1.3.6). Catalysed by 2',3'-cyclic-nucleotide 2'-phosphodiesterase / 3'-nucleotidase: Q0Z83_074750; 5'/3'-nucleotidase: Q0Z83_074700.

Modules complete in this genome
  Pyrimidine ribonucleotide biosynthesis, UMP => UDP/UTP,CDP/CTP (M00052)
  Deoxyribonucleotide biosynthesis, ADP/GDP/CDP/UDP => dATP/dGTP/dCTP/dUTP (M00053)
